Trehalose biosynthesis in Sphingobium algorifonticola

Class: Glycan biosynthesis. Proteins placed by automatic annotation (unreviewed entries).

Member: alpha,alpha-trehalose-phosphate synthase (UDP-forming) (EC 2.4.1.15). Genes: otsA (ENE74_00560, A0A437JB77)
  D-glucose 6-phosphate + UDP-alpha-D-glucose = alpha,alpha-trehalose 6-phosphate + UDP + H(+) [RHEA:18889]
Member: trehalose-phosphatase (EC 3.1.3.12). Genes: otsB (ENE74_00550, A0A437JB67)
  alpha,alpha-trehalose 6-phosphate + H2O = alpha,alpha-trehalose + phosphate [RHEA:23420]
